Tetrahydrofolate biosynthesis in Macrococcus lamae

Class: Cofactor biosynthesis. Proteins placed by automatic annotation (unreviewed entries).

Sub-pathway: 2-amino-4-hydroxy-6-hydroxymethyl-7,8-dihydropteridine diphosphate from 7,8-dihydroneopterin triphosphate
Step 3 of 4: dihydroneopterin aldolase (EC 4.1.2.25); 7,8-dihydroneopterin epimerase (EC 5.1.99.8). Genes: folB (ERX29_09360, A0A4R6BTA8)
  7,8-dihydroneopterin = 6-hydroxymethyl-7,8-dihydropterin + glycolaldehyde [RHEA:10540]
  7,8-dihydroneopterin = 7,8-dihydromonapterin [RHEA:45328]
Step 4 of 4: 2-amino-4-hydroxy-6-hydroxymethyldihydropteridine diphosphokinase (EC 2.7.6.3). Genes: folK (ERX29_09365, A0A4R6BSS3)
  6-hydroxymethyl-7,8-dihydropterin + ATP = (7,8-dihydropterin-6-yl)methyl diphosphate + AMP + H(+) [RHEA:11412]

Sub-pathway: 7,8-dihydrofolate from 2-amino-4-hydroxy-6-hydroxymethyl-7,8-dihydropteridine diphosphate and 4-aminobenzoate
Step 1 of 2: dihydropteroate synthase (EC 2.5.1.15). Genes: folP (ERX29_09355, A0A4R6BSQ3)
  (7,8-dihydropterin-6-yl)methyl diphosphate + 4-aminobenzoate = 7,8-dihydropteroate + diphosphate [RHEA:19949]

Sub-pathway: 5,6,7,8-tetrahydrofolate from 7,8-dihydrofolate
Step 1 of 1: dihydrofolate reductase (EC 1.5.1.3). Genes: ERX29_01240 (A0A4R6BXX2)
  (6S)-5,6,7,8-tetrahydrofolate + NADP(+) = 7,8-dihydrofolate + NADPH + H(+) [RHEA:15009]
